One subsystem of KBase model GCF_001578105.1, a genome-scale metabolic model of Martelella sp. AD-3: 8 reactions and 7 genes.
The model file names no subsystems; reactions are grouped by the subsystem or pathway that their identifiers have in BiGG, VMH, KEGG or MetaCyc, so a group may be only a fragment of its pathway.

- ATP + Toxopyrimidine ⇌ ADP + H+ + 4-Amino-5-phosphomethyl-2-methylpyrimidine in the cytosol. ATP:4-amino-5-hydroxymethyl-2-methylpyrimidine 5-phosphotransferase (EC 2.7.1.49), encoded by AZF01_RS13440.
- ATP + H+ + 4-Amino-5-phosphomethyl-2-methylpyrimidine ⇌ ADP + 4-Amino-2-methyl-5-diphosphomethylpyrimidine in the cytosol. ATP:4-amino-2-methyl-5-phosphomethylpyrimidine phosphotransferase (EC 2.7.4.7), encoded by AZF01_RS13440.
- 4-Methyl-5--2-phosphoethyl-thiazole + 4-Amino-2-methyl-5-diphosphomethylpyrimidine ⇌ PPi + Thiamine phosphate in the cytosol. 2-methyl-4-amino-5-hydroxymethylpyrimidine-diphosphate:4-methyl-5-(2-phosphoethyl)-thiazole 2-methyl-4-aminopyridine-5-methenyltransferase (EC 2.5.1.3), encoded by AZF01_RS19390 and AZF01_RS16660.
- ATP + H+ + Thiamine phosphate → ADP + TPP in the cytosol. ATP:thiamin-phosphate phosphotransferase (EC 2.7.4.16), no gene assigned.
- ATP + Thiamin ⇌ AMP + TPP + H+ in the cytosol. ATP:thiamine diphosphotransferase (EC 2.7.6.2), encoded by AZF01_RS16745.
- Glycine → 3 H+ + Iminoglycine in the cytosol. glycine oxidase (EC 1.4.3.19), encoded by AZF01_RS03830.
- Pyruvate + H+ + Glyceraldehyde3-phosphate → CO2 + 1-deoxy-D-xylulose5-phosphate in the cytosol. 1-Deoxy-D-xylulose-5-phosphate pyruvate-lyase (carboxylating) (EC 2.2.1.7), encoded by AZF01_RS04975.
- ATP + 4-Methyl-5--2-hydroxyethyl-thiazole ⇌ ADP + H+ + 4-Methyl-5--2-phosphoethyl-thiazole in the cytosol. ATP:4-methyl-5-(2-hydroxyethyl)-thiazole 2-phosphotransferase (EC 2.7.1.50), encoded by AZF01_RS13435.

Genes: AZF01_RS19390, AZF01_RS16660, AZF01_RS13440, AZF01_RS03830, AZF01_RS16745, AZF01_RS04975, AZF01_RS13435

Subsystem: Thiamine metabolism